Tetrahydrofolate biosynthesis in Microbacterium hominis

Class: Cofactor biosynthesis. Proteins placed by automatic annotation (unreviewed entries).

Sub-pathway: 2-amino-4-hydroxy-6-hydroxymethyl-7,8-dihydropteridine diphosphate from 7,8-dihydroneopterin triphosphate
Step 3 of 4: dihydroneopterin aldolase (EC 4.1.2.25). Genes: RM52_03130 (A0A0B4DYX4), folB (HQM25_01565, A0A7D4PPS4)
  7,8-dihydroneopterin = 6-hydroxymethyl-7,8-dihydropterin + glycolaldehyde [RHEA:10540]
Step 4 of 4: 2-amino-4-hydroxy-6-hydroxymethyldihydropteridine diphosphokinase (EC 2.7.6.3). Genes: RM52_03125 (A0A0B4CSP9), folK (HQM25_01570, A0A7D4Q4Z5)
  6-hydroxymethyl-7,8-dihydropterin + ATP = (7,8-dihydropterin-6-yl)methyl diphosphate + AMP + H(+) [RHEA:11412]

Sub-pathway: 7,8-dihydrofolate from 2-amino-4-hydroxy-6-hydroxymethyl-7,8-dihydropteridine diphosphate and 4-aminobenzoate
Step 1 of 2: dihydropteroate synthase (EC 2.5.1.15). Genes: RM52_03135 (A0A0B4CE00), folP (HQM25_01560, A0A7D4Q6H9)
  (7,8-dihydropterin-6-yl)methyl diphosphate + 4-aminobenzoate = 7,8-dihydropteroate + diphosphate [RHEA:19949]

Sub-pathway: 5,6,7,8-tetrahydrofolate from 7,8-dihydrofolate
Step 1 of 1: dihydrofolate reductase (EC 1.5.1.3). Genes: RM52_12505 (A0A0B4CPX8), HQM25_10885 (A0A7D4Q1G4)
  (6S)-5,6,7,8-tetrahydrofolate + NADP(+) = 7,8-dihydrofolate + NADPH + H(+) [RHEA:15009]

Not placed at a step:
Other members. Genes: folP (HQM25_05190, A0A7D4QHD9)
